Pathway: Galactose metabolism - Ooceraea biroi (clonal raider ant)
KEGG pathway obo00052
Organism: Ooceraea biroi (clonal raider ant) (Eukaryotes > Animals > Insects > Hymenoptera)
The steps and any description are KEGG's general ones. This genome's genes are matched to them by orthology.
Class: Metabolism > Carbohydrate metabolism

Galactose degradation, Leloir pathway, galactose => alpha-D-glucose-1P (module M00632, complete in this genome)
(1) D-Galactose <=> alpha-D-Galactose (R10619, EC 5.1.3.3). Catalysed by aldose 1-epimerase: 105277320, 105277400, 105279929.
(2) alpha-D-Galactose => alpha-D-Galactose 1-phosphate. ATP + alpha-D-Galactose <=> ADP + alpha-D-Galactose 1-phosphate (R01092, EC 2.7.1.6). Catalysed by galactokinase: 105278423.
(3) alpha-D-Galactose 1-phosphate + UDP-glucose <=> UDP-alpha-D-galactose + D-Glucose 1-phosphate. UDP-glucose + alpha-D-Galactose 1-phosphate <=> D-Glucose 1-phosphate + UDP-alpha-D-galactose (R00955, EC 2.7.7.12). Catalysed by UDPglucose--hexose-1-phosphate uridylyltransferase: Galt (105274613).
(4) UDP-alpha-D-galactose <=> UDP-glucose. UDP-glucose <=> UDP-alpha-D-galactose (R00291, EC 5.1.3.2). Catalysed by UDP-glucose 4-epimerase: Gale (105283188), 105287393.

Further reactions
  D-Galactose <=> Galactitol. D-Galactose + NADH + H+ <=> Galactitol + NAD+ (R01093, EC 1.1.1.21). Catalysed by aldehyde reductase: 105275734.
  D-Tagatose 6-phosphate <=> D-Tagatose 1,6-bisphosphate. D-Tagatose 6-phosphate + ATP <=> D-Tagatose 1,6-bisphosphate + ADP (R03236, EC 2.7.1.11). Catalysed by 6-phosphofructokinase 1: Pfk (105276531).
  D-Tagatose 6-phosphate <=> D-Tagatose 1,6-bisphosphate. CTP + D-Tagatose 6-phosphate <=> CDP + D-Tagatose 1,6-bisphosphate (R03237, EC 2.7.1.11). Catalysed by 6-phosphofructokinase 1: Pfk.
  D-Tagatose 6-phosphate <=> D-Tagatose 1,6-bisphosphate. UTP + D-Tagatose 6-phosphate <=> UDP + D-Tagatose 1,6-bisphosphate (R03238, EC 2.7.1.11). Catalysed by 6-phosphofructokinase 1: Pfk.
  D-Tagatose 6-phosphate <=> D-Tagatose 1,6-bisphosphate. ITP + D-Tagatose 6-phosphate <=> IDP + D-Tagatose 1,6-bisphosphate (R03239, EC 2.7.1.11). Catalysed by 6-phosphofructokinase 1: Pfk.
  D-Galactose <=> Galactitol. D-Galactose + NADPH + H+ <=> Galactitol + NADP+ (R01095, EC 1.1.1.21). Catalysed by aldehyde reductase: 105275734.
  Lactose => alpha-D-Glucose + D-Galactose. Lactose + H2O <=> alpha-D-Glucose + D-Galactose (R01678, EC 3.2.1.23). Catalysed by beta-galactosidase: 105275238.
  alpha-D-Glucose <=> alpha-D-Glucose 6-phosphate. ATP + alpha-D-Glucose <=> ADP + alpha-D-Glucose 6-phosphate (R01786, EC 2.7.1.1). Catalysed by hexokinase: 105275433, Hex-A (105281065).
  Sucrose => D-Glucose + D-Fructose. Sucrose + H2O <=> D-Fructose + D-Glucose (R00801, EC 3.2.1.20). Catalysed by alpha-glucosidase: Hbg3 (105274787), Hbg2 (105278942); lysosomal alpha-glucosidase: 105286746.
  D-Glucose 1-phosphate <=> UDP-glucose. UTP + D-Glucose 1-phosphate <=> Diphosphate + UDP-glucose (R00289, EC 2.7.7.9). Catalysed by UTP--glucose-1-phosphate uridylyltransferase: UGP (105284847).
  D-Glucose 1-phosphate <=> alpha-D-Glucose 6-phosphate (R00959, EC 5.4.2.2). Catalysed by phosphoglucomutase: Pgm1 (105281053); phosphoglucomutase / phosphopentomutase: Pgm2a (105280408).

Modules complete in this genome
  Galactose degradation, Leloir pathway, galactose => alpha-D-glucose-1P (M00632)
  UDP-Gal biosynthesis, Gal => UDP-Gal (M00554)
